Organism: Lophiostoma macrostomum CBS 122681. Proteins placed by automatic annotation (unreviewed entries).

Sub-pathway: L-homoserine from L-aspartate
Step 2 of 3: aspartate-semialdehyde dehydrogenase (EC 1.2.1.11). Genes: K491DRAFT_694248 (A0A6A6T2M8)
  L-aspartate 4-semialdehyde + phosphate + NADP(+) = 4-phospho-L-aspartate + NADPH + H(+) [RHEA:24284]
Step 3 of 3: homoserine dehydrogenase (EC 1.1.1.3). Genes: K491DRAFT_598097 (A0A6A6T783)
  L-homoserine + NADP(+) = L-aspartate 4-semialdehyde + NADPH + H(+) [RHEA:15761]

Not placed at a step:
Other members. Genes: K491DRAFT_718297 (A0A6A6SZG7)

Pathway: L-methionine biosynthesis via de novo pathway (amino-acid biosynthesis) in Lophiostoma macrostomum CBS 122681.
